One subsystem of EMBL GEMs Propionicicella superfundia DSM 22317, a genome-scale metabolic model of Propionicicella superfundia DSM 22317: 4 reactions and 1 gene.
The model file names no subsystems; reactions are grouped by the subsystem or pathway that their identifiers have in BiGG, VMH, KEGG or MetaCyc, so a group may be only a fragment of its pathway.

1. Acetyl CoA C acyltransferase  decanoyl CoA, EC 2.3.1.16
   Acetyl-CoA + Decanoyl CoA ⇌ 3-Oxododecanoyl-CoA + Coenzyme A  (cytosol)

2. Acetyl CoA C acyltransferase  dodecanoyl CoA
   Acetyl-CoA + Dodecanoyl CoA n C120CoA ⇌ 3-Oxotetradecanoyl-CoA + Coenzyme A  (cytosol)

3. Acyl CoA dehydrogenase  decanoyl CoA, EC 1.1.1, 1.3.99.3
   Nicotinamide adenine dinucleotide + Decanoyl CoA ⇌ Trans-Dec-2-enoyl-CoA + H+ + Nicotinamide adenine dinucleotide - reduced  (cytosol)
   Genes: WP_028708182.1

4. Acyl CoA dehydrogenase  dodecanoyl CoA
   Nicotinamide adenine dinucleotide + Dodecanoyl CoA n C120CoA ⇌ H+ + Nicotinamide adenine dinucleotide - reduced + Trans Dodec 2 enoyl CoA  (cytosol)
   Genes: WP_028708182.1

Subsystem: Lipids